AMP biosynthesis via salvage pathway in Nakamurella antarctica

Class: Purine metabolism. Proteins placed by automatic annotation (unreviewed entries).

Sub-pathway: AMP from ADP
Step 1 of 1: adenylate kinase (EC 2.7.4.3). Genes: adk (EH165_11555, A0A3G8ZPE3)
  AMP + ATP = 2 ADP [RHEA:12973]

Sub-pathway: AMP from adenine
Step 1 of 1: adenine phosphoribosyltransferase (EC 2.4.2.7). Genes: apt (EH165_05800, A0A3G8ZK81)
  AMP + diphosphate = 5-phospho-alpha-D-ribose 1-diphosphate + adenine [RHEA:16609]
